One subsystem of Path2Models BMID000000141997, a genome-scale metabolic model of Cryptococcus neoformans var. neoformans serotype D (strain B-3501A): 1 reaction and 2 genes.
The model assigns no subsystems; reactions are grouped by the KEGG pathway of their KEGG reaction, so a group may be only a fragment of its pathway. Arrows are two-way because the pipeline did not curate directions.

1. 2-phenylacetamide amidohydrolase, EC 3.5.1.4
   H(+) + H2O + 2-phenylacetamide <-> H(+) + NH4(+) + phenylacetate  (intracellular)
   Genes: CNBE1810 or CNBN2100

Genes: CNBE1810, CNBN2100

Subsystem: Styrene degradation